One subsystem of EMBL GEMs Sediminibacillus halophilus CGMCC 1 6199, a genome-scale metabolic model of Sediminibacillus halophilus CGMCC 1 6199: 4 reactions and 2 genes.
The model file names no subsystems; reactions are grouped by the subsystem or pathway that their identifiers have in BiGG, VMH, KEGG or MetaCyc, so a group may be only a fragment of its pathway.

1. Galactose 1 phosphate uridylyltransferase, EC 2.7.7.64
   Alpha-D-Galactose 1-phosphate + H+ + UTP <-> Diphosphate + UDPgalactose  (cytosol)
   Genes: WP_074599709.1

2. Raffinose galactohydrolase, EC 3.2.1.22
   H2O + Raffinose -> D-Galactose + Sucrose  (cytosol)
   Genes: WP_074597662.1

3. Beta-glucuronidase (tryptophanyl)
   H2O + Tryptophanyl-beta-D-glucuronide -> D-Glucuronate + H+ + L-Tryptophan  (cytosol)

4. Glucuronosyltransferase (tryptophanyl)
   L-Tryptophan + UDP-D-glucuronate <-> UDP + Tryptophanyl-beta-D-glucuronide  (cytosol)

Genes: WP_074599709.1, WP_074597662.1

Subsystem: Galactose metabolism